Lysine metabolism in Photobacterium sanctipauli A 394
Subsystem of EMBL GEMs Photobacterium sanctipauli A 394, a genome-scale metabolic model of Photobacterium sanctipauli A 394. It holds 6 reactions and 6 genes.
The model file names no subsystems; reactions are grouped by the subsystem or pathway that their identifiers have in BiGG, VMH, KEGG or MetaCyc, so a group may be only a fragment of its pathway.

1. Lysine oxygenase, EC 1.13.12.2
   L-Lysine + O2 → CO2 + H+ + H2O + 5-Aminopentanamide  (cytosol)
   Genes: WP_036821788.1

2. APENTAMAH, EC 3.5.1.30
   H2O + 5-Aminopentanamide → 5-Aminopentanoate + Ammonia  (cytosol)
   Genes: WP_036821702.1

3. 5-aminopentanoate:2-oxoglutarate aminotransferase, EC 2.6.1.48
   2-Oxoglutarate + 5-Aminopentanoate ⇌ L-Glutamate + 5-Oxopentanoate  (cytosol)

4. Glutarate-semialdehyde:NAD+ oxidoreductase, EC 1.2.1.20
   H2O + Nicotinamide adenine dinucleotide + 5-Oxopentanoate → 2 H+ + Nicotinamide adenine dinucleotide - reduced + Glutarate  (cytosol)
   Genes: WP_036816624.1 or WP_036819233.1 or WP_036822839.1

5. Glutaryl-CoA synthetase, EC 6.2.1.6
   ATP + Coenzyme A + Glutarate → ADP + Phosphate + Glutaryl-CoA  (cytosol)
   Genes: WP_036816522.1

6. Glutaryl-CoA dehydrogenase (citosol), EC 1.3.99.7
   Flavin adenine dinucleotide oxidized + H+ + Glutaryl-CoA → Crotonoyl-CoA + CO2 + Flavin adenine dinucleotide reduced  (cytosol)